Pentose phosphate pathway - Auritidibacter sp. NML130574
KEGG pathway aul00030
Organism: Auritidibacter sp. NML130574 (Prokaryotes > Bacteria > Actinomycetota > Auritidibacter)
Genes are placed on KEGG's reference pathway by orthology. The organism may not use every step.
Only part of this genome's gene assignments is listed here.
Class: Metabolism > Carbohydrate metabolism

The pentose phosphate pathway is a process of glucose turnover that produces NADPH as reducing equivalents and pentoses as essential parts of nucleotides. There are two different phases in the pathway. One is irreversible oxidative phase in which glucose-6P is converted to ribulose-5P by oxidative decarboxylation, and NADPH is generated. The other is reversible non-oxidative phase in which phosphorylated sugars are interconverted to generate xylulose-5P, ribulose-5P, and ribose-5P. Phosphoribosyl pyrophosphate (PRPP) formed from ribose-5P is an activated compound used in the biosynthesis of histidine and purine/pyrimidine nucleotides. This pathway map also shows the Entner-Doudoroff pathway where 6-P-gluconate is dehydrated and then cleaved into pyruvate and glyceraldehyde-3P.

Pentose phosphate pathway (Pentose phosphate cycle) (module M00004, complete in this genome)
(1) beta-D-Glucose 6-phosphate => D-Glucono-1,5-lactone 6-phosphate. beta-D-Glucose 6-phosphate + NADP+ <=> D-Glucono-1,5-lactone 6-phosphate + NADPH + H+ (R02736, EC 1.1.1.363, 1.1.1.49). Catalysed by glucose-6-phosphate 1-dehydrogenase: DCC27_003355. Alternatively: beta-D-Glucose 6-phosphate + NAD+ <=> D-Glucono-1,5-lactone 6-phosphate + NADH + H+ (R10907, EC 1.1.1.363). Catalysed by glucose-6-phosphate 1-dehydrogenase: DCC27_003355.
(2) D-Glucono-1,5-lactone 6-phosphate => 6-Phospho-D-gluconate. D-Glucono-1,5-lactone 6-phosphate + H2O <=> 6-Phospho-D-gluconate (R02035, EC 3.1.1.31). Catalysed by 6-phosphogluconolactonase: pgl (DCC27_003345).
(3) 6-Phospho-D-gluconate => D-Ribulose 5-phosphate. 6-Phospho-D-gluconate + NADP+ <=> D-Ribulose 5-phosphate + CO2 + NADPH + H+ (R01528, EC 1.1.1.44). Catalysed by 6-phosphogluconate dehydrogenase: DCC27_002270. Alternatively: 6-Phospho-D-gluconate + NAD+ <=> D-Ribulose 5-phosphate + CO2 + NADH + H+ (R10221, EC 1.1.1.343). Catalysed by 6-phosphogluconate dehydrogenase: DCC27_002270.
(4) D-Ribulose 5-phosphate <=> D-Xylulose 5-phosphate (R01529, EC 5.1.3.1). Catalysed by ribulose-phosphate 3-epimerase: rpe (DCC27_003100).
(5) From the product of step 3: D-Ribulose 5-phosphate <=> D-Ribose 5-phosphate. D-Ribose 5-phosphate <=> D-Ribulose 5-phosphate (R01056, EC 5.3.1.6). Catalysed by ribose 5-phosphate isomerase B: DCC27_002425.
(6) D-Ribose 5-phosphate + D-Xylulose 5-phosphate <=> Sedoheptulose 7-phosphate + D-Glyceraldehyde 3-phosphate. Sedoheptulose 7-phosphate + D-Glyceraldehyde 3-phosphate <=> D-Ribose 5-phosphate + D-Xylulose 5-phosphate (R01641, EC 2.2.1.1). Catalysed by transketolase: DCC27_003370.
(7) Sedoheptulose 7-phosphate + D-Glyceraldehyde 3-phosphate <=> D-Erythrose 4-phosphate + D-Fructose 6-phosphate (R08575, EC 2.2.1.2). Catalysed by transaldolase: tal (DCC27_003365).
(8) D-Erythrose 4-phosphate + D-Xylulose 5-phosphate <=> D-Fructose 6-phosphate + D-Glyceraldehyde 3-phosphate. D-Fructose 6-phosphate + D-Glyceraldehyde 3-phosphate <=> D-Erythrose 4-phosphate + D-Xylulose 5-phosphate (R01067, EC 2.2.1.1). Catalysed by transketolase: DCC27_003370.
(9) D-Fructose 6-phosphate <=> alpha-D-Glucose 6-phosphate. alpha-D-Glucose 6-phosphate <=> D-Fructose 6-phosphate (R13199, EC 5.3.1.9). Catalysed by glucose-6-phosphate isomerase: DCC27_003360.
(10) alpha-D-Glucose 6-phosphate <=> beta-D-Glucose 6-phosphate (R02739, EC 5.3.1.9). Catalysed by glucose-6-phosphate isomerase: DCC27_003360.

Formaldehyde assimilation, ribulose monophosphate pathway (module M00345, partly present)
(1) D-Ribulose 5-phosphate + Formaldehyde <=> D-arabino-Hex-3-ulose 6-phosphate. Reaction R05338.
(2) D-arabino-Hex-3-ulose 6-phosphate <=> D-Fructose 6-phosphate. Reaction R05339.
(3) D-Fructose 6-phosphate => D-Fructose 1,6-bisphosphate. ATP + D-Fructose 6-phosphate <=> ADP + D-Fructose 1,6-bisphosphate (R00756, EC 2.7.1.11). Catalysed by ATP-dependent phosphofructokinase / diphosphate-dependent phosphofructokinase: DCC27_000225.
(4) D-Fructose 1,6-bisphosphate <=> D-Glyceraldehyde 3-phosphate. D-Fructose 1,6-bisphosphate <=> Glycerone phosphate + D-Glyceraldehyde 3-phosphate (R01068, EC 4.1.2.13). Catalysed by fructose-bisphosphate aldolase, class II: DCC27_008310.

Further reactions
- D-Ribose 5-phosphate <=> 5-Phospho-alpha-D-ribose 1-diphosphate. ATP + D-Ribose 5-phosphate <=> AMP + 5-Phospho-alpha-D-ribose 1-diphosphate (R01049, EC 2.7.6.1). Catalysed by ribose-phosphate pyrophosphokinase: DCC27_006025.
- D-Fructose 6-phosphate <=> D-Fructose 1,6-bisphosphate. Diphosphate + D-Fructose 6-phosphate <=> Orthophosphate + D-Fructose 1,6-bisphosphate (R00764, EC 2.7.1.90). Catalysed by ATP-dependent phosphofructokinase / diphosphate-dependent phosphofructokinase: DCC27_000225.
- D-Fructose 1,6-bisphosphate => D-Fructose 6-phosphate. D-Fructose 1,6-bisphosphate + H2O <=> D-Fructose 6-phosphate + Orthophosphate (R00762, EC 3.1.3.11). Catalysed by fructose-1,6-bisphosphatase II: glpX (DCC27_006365).
- alpha-D-Glucose 6-phosphate <=> beta-D-Fructose 6-phosphate (R02740, EC 5.3.1.9). Catalysed by glucose-6-phosphate isomerase: DCC27_003360.
- D-Ribose <=> D-Ribose 5-phosphate. ATP + D-Ribose <=> ADP + D-Ribose 5-phosphate (R01051, EC 2.7.1.15). Catalysed by ribokinase: DCC27_002945.
- 2-Deoxy-D-ribose 5-phosphate <=> D-Glyceraldehyde 3-phosphate. 2-Deoxy-D-ribose 5-phosphate <=> D-Glyceraldehyde 3-phosphate + Acetaldehyde (R01066, EC 4.1.2.4). Catalysed by deoxyribose-phosphate aldolase: deoC (DCC27_005930).
- Deoxyribose <=> 2-Deoxy-D-ribose 5-phosphate. 2-Deoxy-D-ribose 5-phosphate + ADP <=> Deoxyribose + ATP (R02750, EC 2.7.1.15). Catalysed by ribokinase: DCC27_002945.

Modules complete in this genome
- Pentose phosphate pathway (Pentose phosphate cycle) (M00004)
- PRPP biosynthesis, ribose-5P => PRPP (M00005)
- Pentose phosphate pathway, oxidative phase, glucose-6P => ribulose-5P (M00006)
- Pentose phosphate pathway, non-oxidative phase, fructose-6P => ribose-5P (M00007)
